Pathway: Ascorbate and aldarate metabolism - Sinimarinibacterium sp. NLF-5-8
KEGG pathway sini00053
Organism: Sinimarinibacterium sp. NLF-5-8 (Prokaryotes > Bacteria > other Gammaproteobacteria > Sinimarinibacterium)
The steps and any description are KEGG's general ones. This genome's genes are matched to them by orthology.
Class: Metabolism > Carbohydrate metabolism

Reactions:
  UDP-glucose => UDP-glucuronate. UDP-glucose + H2O + 2 NAD+ <=> UDP-glucuronate + 2 NADH + 2 H+ (R00286, EC 1.1.1.22). Catalysed by UDPglucose 6-dehydrogenase: GT972_03985.
  D-Glucuronolactone <=> D-Glucarate. D-Glucuronolactone + NAD+ + 2 H2O <=> D-Glucarate + NADH + H+ (R02957, EC 1.2.1.3). Catalysed by aldehyde dehydrogenase (NAD+): GT972_06265, GT972_06270.
  2,5-Dioxopentanoate <=> 2-Oxoglutarate. 2,5-Dioxopentanoate + NADP+ + H2O <=> 2-Oxoglutarate + NADPH + H+ (R00264, EC 1.2.1.3). Catalysed by aldehyde dehydrogenase (NAD+): GT972_06265, GT972_06270.

Compounds on the reference map, across all species:
Pyruvate; 2-Oxoglutarate; UDP-glucose; Ascorbate; GDP-mannose; myo-Inositol; UDP-glucuronate; D-Glucuronate; D-Arabinose; D-Xylulose 5-phosphate; L-Arabinose; D-Galacturonate; 2,5-Dioxopentanoate; L-Arabinonate; D-Tagaturonate; UDP-D-galacturonate; 3-Dehydro-L-gulonate; D-Arabinono-1,4-lactone; 5-Dehydro-4-deoxy-D-glucarate; 2-Dehydro-3-deoxy-L-arabinonate; L-Gulonate; D-Glucarate; D-Arabinonate; D-Galactarate; L-Gulono-1,4-lactone; Monodehydroascorbate; L-Ribulose 5-phosphate; L-Arabinono-1,4-lactone; L-Galactono-1,4-lactone; 2-Hydroxy-3-oxopropanoate; Threonate; L-Galactose; GDP-L-galactose; D-Glucuronolactone; beta-D-Glucuronoside; 3-Dehydro-L-threonate; L-xylo-Hexulonolactone; L-Xylulose 5-phosphate; 2-Dehydro-3-deoxy-D-xylonate; 2-Dehydro-3-deoxy-D-glucarate; 1-Phospho-alpha-D-galacturonate; (4R,5S)-4,5,6-Trihydroxy-2,3-dioxohexanoate; D-Glucuronate 1-phosphate; L-Xylonate; L-Lyxonate; Dehydroascorbate; Dehydro-D-arabinono-1,4-lactone; 3-Dehydro-L-gulonate 6-phosphate; L-Gulose; L-Gulose 1-phosphate; GDP-L-gulose; beta-L-Galactose 1-phosphate; L-Galactonate; L-Ascorbate 6-phosphate; D-Galactaro-1,5-lactone; D-Galactaro-1,4-lactone; L-Galactono-1,5-lactone

Related pathways:
  Citrate cycle (TCA cycle); Pentose and glucuronate interconversions; Fructose and mannose metabolism; Amino sugar and nucleotide sugar metabolism; Glyoxylate and dicarboxylate metabolism
